Pyridoxal 5'-phosphate salvage in Rhizobacter koreensis

Class: Cofactor metabolism. Proteins placed by automatic annotation (unreviewed entries).

Sub-pathway: pyridoxal 5'-phosphate from pyridoxine 5'-phosphate
Step 1 of 1: pyridoxal 5'-phosphate synthase (EC 1.4.3.5). Genes: pdxH (HQN59_05695, A0A7Y6TVS8)
  pyridoxine 5'-phosphate + O2 = pyridoxal 5'-phosphate + H2O2 [RHEA:15149]
  pyridoxamine 5'-phosphate + O2 + H2O = pyridoxal 5'-phosphate + H2O2 + NH4(+) [RHEA:15817]
